RNA biosynthesis > RNA polymerase II-dependent transcription > RNA polymerase-II assembly and nuclear import > nuclear import factor (GPN1/QQT2)
Solanum lycopersicum, MapMan bin assignment (MapMan store resource 539)

Identifier: 15.3.1.3
Parent bin: RNA biosynthesis > RNA polymerase II-dependent transcription > RNA polymerase-II assembly and nuclear import

Genes assigned to this bin (1):
- LOC101251705 (GPN-loop GTPase QQT2)
